Organism: Solanum lycopersicum
Source: MapMan bin assignment (MapMan store resource 539)

Genes assigned to this bin (2):
- LOC101263096 (ubiquitin-fold modifier 1)
- Solyc08g075780

MapMan bin: Protein homeostasis > ubiquitin-proteasome system > ubiquitin-fold protein conjugation > UFM conjugation > ubiquitin-fold protein (UFM)
Identifier: 19.2.2.6.1
Parent bin: Protein homeostasis > ubiquitin-proteasome system > ubiquitin-fold protein conjugation > UFM conjugation
